Type X secretion system in Citrifermentans bremense R4

Genome GCF_014218275.1 (Thermodesulfobacteriota); 1 of 6 orthologous groups present.

- ChiX, Type X secretion system peptidoglycan hydrolase component ChiX (COG6078): GEOBRER4_RS13950 (WP_185242822.1, 506 aa)
Not found in this genome: ChiW (COG6077), ChiY (COG6079), ChiZ (COG6080), LydA (COG6081), ZliS (COG3926)
